Glycogen biosynthesis in Amycolatopsis jiangsuensis

Class: Glycan biosynthesis. Proteins placed by automatic annotation (unreviewed entries).

Member: glucose-1-phosphate adenylyltransferase (EC 2.7.7.27). Genes: glgC (BJY18_001791, A0A840IPJ7)
  alpha-D-glucose 1-phosphate + ATP + H(+) = ADP-alpha-D-glucose + diphosphate [RHEA:12120]
Member: maltokinase (EC 2.7.1.175). Genes: BJY18_000568 (A0A840IMF7)
  D-maltose + ATP = alpha-maltose 1-phosphate + ADP + H(+) [RHEA:31915]
Other members. Genes: glgB (BJY18_000569, A0A840IPW6)
